Pathway: Styrene degradation - Bacillus selenitireducens
KEGG pathway bse00643
Organism: Bacillus selenitireducens (Prokaryotes > Bacteria > Bacilli > Salisediminibacterium)
The steps and any description are KEGG's general ones. This genome's genes are matched to them by orthology.
Class: Metabolism > Xenobiotics biodegradation and metabolism

Reactions:
  Acrylic acid => Propenoyl-CoA. Acetyl-CoA + Acrylic acid <=> Acetate + Propenoyl-CoA (R05509, EC 2.8.3.12). Catalysed by glutaconate CoA-transferase, subunit A: Bsel_3107; glutaconate CoA-transferase, subunit B: Bsel_3106.
  Acrylamide => Acrylic acid. Acrylic acid + Ammonia <=> Acrylamide + H2O (R05551, EC 3.5.1.4). Catalysed by amidase: Bsel_0573, Bsel_2000, Bsel_2620.
  3-Vinylcatechol => 2-Hydroxy-6-oxoocta-2,4,7-trienoate. 3-Vinylcatechol + Oxygen <=> 2-Hydroxy-6-oxoocta-2,4,7-trienoate (R05404, EC 1.13.11.2). Catalysed by catechol 2,3-dioxygenase: Bsel_2931.
  2-Phenylacetamide => Phenylacetic acid. 2-Phenylacetamide + H2O <=> Phenylacetic acid + Ammonia (R02540, EC 3.5.1.4). Catalysed by amidase: Bsel_0573, Bsel_2000, Bsel_2620.
  Phenylacetonitrile => Phenylacetic acid. Phenylacetonitrile + 2 H2O <=> Phenylacetic acid + Ammonia (R07855, EC 3.5.5.1). Catalysed by nitrilase: Bsel_2856.
